Organism: Arabidopsis thaliana
Source: MapMan bin assignment (MapMan store resource 532)

Genes assigned to this bin (1):
- RMI1 (recQ-mediated instability protein (DUF1767))

MapMan bin: Cell division > meiotic recombination > meiotic crossover > RTR Holliday junction dissolution complex > non-catalytic component RMI1
Identifier: 13.3.5.3.3
Parent bin: Cell division > meiotic recombination > meiotic crossover > RTR Holliday junction dissolution complex
